One subsystem of EMBL GEMs Mycobacterium alsense DSM 45230, a genome-scale metabolic model of Mycobacterium alsense DSM 45230: 10 reactions and 11 genes.
The model file names no subsystems; reactions are grouped by the subsystem or pathway that their identifiers have in BiGG, VMH, KEGG or MetaCyc, so a group may be only a fragment of its pathway.

1. Sedoheptulose 1,7-bisphosphate D-glyceraldehyde-3-phosphate-lyase, EC 4.1.2.13
   Sedoheptulose 1,7-bisphosphate <-> Dihydroxyacetone phosphate + D-Erythrose 4-phosphate  (cytosol)
   Genes: WP_083136375.1

2. Transaldolase, EC 2.2.1.2
   Glyceraldehyde 3-phosphate + Sedoheptulose 7-phosphate <-> D-Erythrose 4-phosphate + D-Fructose 6-phosphate  (cytosol)
   Genes: WP_083137637.1

3. Transketolase, EC 2.2.1.1
   D-Erythrose 4-phosphate + D-Xylulose 5-phosphate <-> D-Fructose 6-phosphate + Glyceraldehyde 3-phosphate  (cytosol)
   Genes: WP_083137636.1

4. Transketolase, EC 2.2.1.1
   Alpha-D-Ribose 5-phosphate + D-Xylulose 5-phosphate <-> Glyceraldehyde 3-phosphate + Sedoheptulose 7-phosphate  (cytosol)
   Genes: WP_083137636.1

5. Beta-D-Glucose-6-phosphate NADP+ 1-oxoreductase, EC 1.1.1.49
   NADP+ + Beta D glucose 6 phosphate -> 6-phospho-D-glucono-1,5-lactone + H+ + NADPH  (cytosol)
   Genes: WP_083139673.1

6. Glucose 6-phosphate dehydrogenase, EC 1.1.1.49
   D-Glucose 6-phosphate + NADP+ <-> 6-phospho-D-glucono-1,5-lactone + H+ + NADPH  (cytosol)
   Genes: WP_083137638.1 or WP_083139673.1 or WP_083140212.1

7. 6-phosphogluconolactonase, EC 3.1.1.31
   6-phospho-D-glucono-1,5-lactone + H2O -> 6-Phospho-D-gluconate + H+  (cytosol)
   Genes: WP_083137639.1

8. Phosphogluconate dehydrogenase, EC 1.1.1.44
   6-Phospho-D-gluconate + NADP+ -> CO2 + NADPH + D-Ribulose 5-phosphate  (cytosol)
   Genes: WP_083138532.1 or WP_083140211.1

9. Ribulose 5-phosphate 3-epimerase, EC 5.1.3.1
   D-Ribulose 5-phosphate <-> D-Xylulose 5-phosphate  (cytosol)
   Genes: WP_083138919.1

10. Ribose-5-phosphate isomerase, EC 5.3.1.6
   Alpha-D-Ribose 5-phosphate <-> D-Ribulose 5-phosphate  (cytosol)
   Genes: WP_083141119.1

Subsystem: Pentose phosphate pathway